Organism: Davidia involucrata
Source: MapMan bin assignment (PLAZA 5.0)

Genes assigned to this bin (13):
Dinv11949, Dinv12106, Dinv12376, Dinv12768, Dinv19423, Dinv24496, Dinv29602, Dinv32352, Dinv32433, Dinv33152, Dinv33473, Dinv35084, Dinv43769

MapMan bin: Protein modification > phosphorylation > CMGC protein kinase superfamily > protein kinase (GSK)
Identifier: 18.4.3.4
Parent bin: Protein modification > phosphorylation > CMGC protein kinase superfamily
